Peptidoglycan recycling in Brachybacterium phenoliresistens

Class: Cell wall biogenesis. Proteins placed by automatic annotation (unreviewed entries).

Member: anhydro-N-acetylmuramic acid kinase (EC 2.7.1.170). Genes: anmK (BF93_04595, Z9JPE4)
  1,6-anhydro-N-acetyl-beta-muramate + ATP + H2O = N-acetyl-D-muramate 6-phosphate + ADP + H(+) [RHEA:24952]
